# RNA biosynthesis > RNA polymerase II-dependent transcription > transcription co-activation > SAGA complex > component CHR5

Organism: Helianthus annuus
Source: MapMan bin assignment (PLAZA 5.0)

Genes assigned to this bin (2):
- HanXRQChr12g0357371
- HanXRQChr14g0433041

Identifier: 15.3.4.3.4
Parent bin: RNA biosynthesis > RNA polymerase II-dependent transcription > transcription co-activation > SAGA complex
